L-proline biosynthesis in Bos mutus

Class: Amino-acid biosynthesis. Proteins placed by automatic annotation (unreviewed entries).

Sub-pathway: L-glutamate 5-semialdehyde from L-glutamate
Step 2 of 2: glutamate-5-semialdehyde dehydrogenase (EC 1.2.1.41); glutamate 5-kinase (EC 2.7.2.11). Genes: E5288_WYG004401 (A0A6B0RRP2)
  L-glutamate 5-semialdehyde + phosphate + NADP(+) = L-glutamyl 5-phosphate + NADPH + H(+) [RHEA:19541]
  L-glutamate + ATP = L-glutamyl 5-phosphate + ADP [RHEA:14877]

Sub-pathway: L-glutamate 5-semialdehyde from L-ornithine
Step 1 of 1: ornithine aminotransferase (EC 2.6.1.13). Genes: E5288_WYG006312 (A0A6B0QUA5)
  L-ornithine + 2-oxoglutarate = L-glutamate 5-semialdehyde + L-glutamate [RHEA:25160]

Sub-pathway: L-proline from L-glutamate 5-semialdehyde
Step 1 of 1: pyrroline-5-carboxylate reductase (EC 1.5.1.2). Genes: E5288_WYG004969 (A0A6B0QY24), E5288_WYG007806 (A0A6B0RAD5), E5288_WYG022357 (A0A6B0S0L4)
  L-proline + NAD(+) = (S)-1-pyrroline-5-carboxylate + NADH + 2 H(+) [RHEA:14105]
  L-proline + NADP(+) = (S)-1-pyrroline-5-carboxylate + NADPH + 2 H(+) [RHEA:14109]
